Sesquiterpenoid and triterpenoid biosynthesis in Saccharomyces cerevisiae S288C
Subsystem of allMatrix (Yeast-Species-GEMs, otherchanges), a genome-scale metabolic model of Saccharomyces cerevisiae S288C. It holds 3 reactions and 2 genes.

reaction | equation | compartment | EC | gene rule | PMID
r_1010: squalene epoxidase (NAD) | H+ + NADH + oxygen + squalene => (S)-2,3-epoxysqualene + H2O + NAD | endoplasmic reticulum | 1.14.14.17 | ERG1 | -
r_1011: squalene epoxidase (NADP) | H+ + NADPH + oxygen + squalene => (S)-2,3-epoxysqualene + H2O + NADP(+) | endoplasmic reticulum | 1.14.14.17 | ERG1 | -
r_1012: squalene synthase | 2 farnesyl diphosphate + H+ + NADPH => 2 diphosphate + NADP(+) + squalene | cytoplasm | 2.5.1.21 | ERG9 | -

Genes: ERG1, ERG9